L-threonine biosynthesis in Micromonospora chaiyaphumensis

Class: Amino-acid biosynthesis. Proteins placed by automatic annotation (unreviewed entries).

Sub-pathway: L-threonine from L-aspartate
Step 1 of 5: aspartate kinase (EC 2.7.2.4). Genes: GA0070214_10855 (A0A1C4YD98)
  L-aspartate + ATP = 4-phospho-L-aspartate + ADP [RHEA:23776]
Step 2 of 5: aspartate-semialdehyde dehydrogenase (EC 1.2.1.11). Genes: asd (GA0070214_10856, A0A1C4YDA8), asd (GA0070214_11488, A0A1C4ZFV6)
  L-aspartate 4-semialdehyde + phosphate + NADP(+) = 4-phospho-L-aspartate + NADPH + H(+) [RHEA:24284]
Step 3 of 5: homoserine dehydrogenase (EC 1.1.1.3). Genes: GA0070214_10431 (A0A1C4WIS9)
  L-homoserine + NAD(+) = L-aspartate 4-semialdehyde + NADH + H(+) [RHEA:15757]
  L-homoserine + NADP(+) = L-aspartate 4-semialdehyde + NADPH + H(+) [RHEA:15761]
Step 4 of 5: homoserine kinase (EC 2.7.1.39). Genes: thrB (GA0070214_10426, A0A1C4WJH6)
  L-homoserine + ATP = O-phospho-L-homoserine + ADP + H(+) [RHEA:13985]
Step 5 of 5: threonine synthase (EC 4.2.3.1). Genes: GA0070214_10430 (A0A1C4WIR8)
  O-phospho-L-homoserine + H2O = L-threonine + phosphate [RHEA:10840]
